Organism: Haloarcula salinisoli. Proteins placed by automatic annotation (unreviewed entries).

Sub-pathway: UDP-alpha-D-glucuronate from UDP-alpha-D-glucose
Step 1 of 1: UDP-glucose 6-dehydrogenase (EC 1.1.1.22). Genes: EGD98_13820 (A0A8J7YKD4)
  UDP-alpha-D-glucose + 2 NAD(+) + H2O = UDP-alpha-D-glucuronate + 2 NADH + 3 H(+) [RHEA:23596]

Pathway: UDP-alpha-D-glucuronate biosynthesis (nucleotide-sugar biosynthesis) in Haloarcula salinisoli.
